acetaldehyde biosynthesis I

Organism: Catharanthus roseus
Source: CroseusCyc enzyme list, placed on PMN pathways by enzyme name (computationally predicted pathway/genome database)

Identifier: PWY-6333
Synonyms: anoxic acetaldehyde biosynthesis; flooding related acetaldehyde biosynthesis
Pathway class: Acetaldehyde Biosynthesis
Linked pathways: pyruvate -> glycolysis I (from glucose 6-phosphate)
Evidence in the reference record: experimental
References: PMID 12857811

Summary (from the reference record of this pathway):
Acetaldehyde is one of the products that are released by plants into the atmosphere. This compound is reactive and of immense interest to atmospheric chemists, who are not able to account for large amounts of biogenic acetaldehyde [PMID 19538397]. This pathway describes the biosynthesis of acetaldehyde under flooding conditions. Under these conditions acetaldehyde is primarily emmited from the roots. One source of acetaldehyde is ethanol, which is produced under anoxic conditions. The ethanol is reduced to acetaldehyde by alcohol dehydrogenase enzymes. Another source for acetaldehyde is pyruvate. The roots use glycosis as the main source of ATP under flooding, resulting in pyruvate formation. The pyruvate is decarboxylated by the pyruvate decarboxylase (PDC) to form acetaldehyde. Pyruvic decarboxylase (PDC) is essential for the survival of plants under anaerobic conditions [PMID 8806407]. Sequence comparison of cis-regulating signals of acetaldehyde dehydrogenase (adh) from different species such as Nicotiana tabacum, Pisum sativum and Zea mays showed that a short stretch of the promoter region may be involved in the anaerobic regulation of plant adh genes [PMID 3309331].

Steps:
1. ethanol + NAD+ <=> acetaldehyde + NADH + H+ (EC 1.1.1.1; ALCOHOL-DEHYDROG-RXN)
   enzyme: alcohol dehydrogenase, encoded by CRO_126792, CRO_123050, CRO_122518, CRO_122519, CRO_122520, CRO_122521, CRO_117130, CRO_117429, CRO_117442, CRO_134138, CRO_131301, CRO_128015, CRO_128017, CRO_118722, CRO_114731, CRO_106950

Genes (16): CRO_126792, CRO_123050, CRO_122518, CRO_122519, CRO_122520, CRO_122521, CRO_117130, CRO_117429, CRO_117442, CRO_134138, CRO_131301, CRO_128015, CRO_128017, CRO_118722, CRO_114731, CRO_106950
